NAD/NADH phosphorylation and dephosphorylation

Organism: Tarenaya hassleriana
Source: SpiderflowerCyc enzyme list, placed on PMN pathways by enzyme name (computationally predicted pathway/genome database)

Identifier: PWY-5083
Pathway class: NAD Metabolism
Linked pathways: NAD+ -> NAD de novo biosynthesis I (from aspartate)
Evidence in the reference record: computational

Summary (from the reference record of this pathway):
General Background The pyridine nucleotides coenzymes NAD and NADP are omnipresent in all living organisms and are involved in a vast amount of reactions with an enormous variety of corresponding enzymes (>17% of all classified enzymes). The majority of these enzymes exhibit absolute stereospecificity, and use the coenzymes as acceptors for a hydride ion (H-) or an equivalent thereof originating from the reaction substrate. In most cases there is a specific interaction between the enzyme and the coenzyme, causing a change in the coenzyme stereochemistry. Based on this fact the pyridine nucleotide coenzymes are sometimes referred to as "cosubstrates" [PMID 3157549]. The dynamics and regulative aspects of both phosphorylation and desphosphorylation of NAD and NADH are not well understood. Whereas the importance of e.g. NAD(H) and NADP(H) is obvious through their close involvement in energy metabolism and reductive biosynthesis, their interconversion and the role of some of the participating enzymes requires further research. About This Pathway NAD kinases are found in all organisms indicating a crucial role for this enzyme. The enzymes have been discussed in the context of maintaining a physiological balance of reactive oxygen species (ROS) generated in mitochondria [PMID 15247403], where significant changes in the NADP+/NAD+ ratio arte observed upon oxidative stress [PMID 11337409]. On the other side a novel NADH kinase has been identified in Arabidopsis which is not associated with mitochondria and related metabolic processes. This NADH kinase has been discussed in connection with an increased metabolic flexibility of nicotinamide metabolism by uncoupling NADP+ synthesis from the redox status of the corresponding pool. However, further research is required to precisely describe its physiological role in the cell [PMID 15347288]. The interconversion of NAD+ to NAD(H) can be performed by two enzymes that are included in this pathway, the NAD(P) transhydrogenase (E.C. 1.6.1.1) where another pyridine nucleotide redox carrier is the acceptor of the hydride ion [PMID 10548498], and the NADH-ubiquinone oxidoreductase (E.C. 1.6.5.3), (also referred to as complex I), which couples oxidation of NAD(H) to the reduction of ubiquinone (and vice versa) [PMID 12837548]. The hydrolysis of NADP and NADPH in plants is carried out by corresponding phosphatases in dependence on the plant developmental stages and metabolic requirements. The NADP phosphatase activity correlates with the dormancy state of Avena sativa caryopses being involved in the maintenance of steady ratios of NADP and NADPH during seed imbibition, in spite of likewise increased NAD kinase activities [PMID 10944152]. While all of the processes and reactions mentioned so far are universal, the last two enzymes in this pathway have been described only in certain eukaryotic organisms. NADH kinase has been described only in green plants and several yeast species [PMID 15347288, 642063, 642066], and NADPH phosphatase was described only in Zea mays [PMID 16658848].

Reaction steps:
1. NAD+ + NADPH <=> NADH + NADP+ (EC 1.6.1.2, 1.6.1.1, 1.6.1.3; PYRNUTRANSHYDROGEN-RXN)
   no enzyme is linked to this step in the database
   follows step 3
2. NAD+ + ATP => H+ + NADP+ + ADP (EC 2.7.1, 2.7.1.23; NAD-KIN-RXN)
   enzyme: NAD kinase, encoded by LOC104813991, LOC104817912, LOC104818532, LOC104800233, LOC104808088, LOC104810241
   follows step 3
3. NADP+ + H2O => NAD+ + phosphate (EC 3.1.3.108; RXN-5822; location: periplasm (sensu Gram-negative Bacteria), cytosol)
   no enzyme is linked to this step in the database
   follows step 1
4. 4 H+ [out] + NAD+ [in] + a ubiquinol <=> 5 H+ [in] + NADH [in] + a ubiquinone (EC 7.1.1.2; NADH-DEHYDROG-A-RXN; location: inner membrane (sensu Gram-negative Bacteria))
   enzyme: NADH:ubiquinone oxidoreductase (H+-transporting), encoded by LOC104811248, LOC104811905, LOC104812560, LOC104812922, LOC104814534, LOC104815318, LOC104815454, LOC104815483, LOC104816014, LOC104816152, LOC104816408, LOC104816468, LOC104817499, LOC104818400, LOC104819088, LOC104820067, LOC104820396, LOC104820511, LOC104820711, LOC104820881, LOC104821206, LOC104821297, LOC104821841, LOC104822242, LOC104798942, LOC104799172, LOC104799320, LOC104800278, LOC104824108, LOC104800543, LOC104825117, LOC104801256, LOC104825783, LOC104801917, LOC104825981, LOC104802364, LOC104826729, LOC104826756, LOC104804724, LOC104805110, LOC104827217, LOC104805635, LOC104827660, LOC109116496, LOC104807564, LOC104819362, LOC109117182, LOC104810390, LOC109117254, LOC109117265
   enzyme: NADH:ubiquinone oxidoreductase, encoded by LOC104812710, LOC104812953, LOC104814496, LOC104819353, LOC104799565, LOC104800742
5. NADH + ATP => H+ + NADPH + ADP (EC 2.7.1, 2.7.1.86; NADH-KINASE-RXN)
   no enzyme is linked to this step in the database
   follows step 6
6. NADPH + H2O => NADH + phosphate (EC 3.1.3; RXN-7703)
   no enzyme is linked to this step in the database
   follows step 4

Genes (62): LOC104813991, LOC104817912, LOC104818532, LOC104800233, LOC104808088, LOC104810241, LOC104811248, LOC104811905, LOC104812560, LOC104812710, LOC104812922, LOC104812953, LOC104814496, LOC104814534, LOC104815318, LOC104815454, LOC104815483, LOC104816014, LOC104816152, LOC104816408, LOC104816468, LOC104817499, LOC104818400, LOC104819088, LOC104819353, LOC104820067, LOC104820396, LOC104820511, LOC104820711, LOC104820881, LOC104821206, LOC104821297, LOC104821841, LOC104822242, LOC104798942, LOC104799172, LOC104799320, LOC104799565, LOC104800278, LOC104824108, LOC104800543, LOC104800742, LOC104825117, LOC104801256, LOC104825783, LOC104801917, LOC104825981, LOC104802364, LOC104826729, LOC104826756, LOC104804724, LOC104805110, LOC104827217, LOC104805635, LOC104827660, LOC109116496, LOC104807564, LOC104819362, LOC109117182, LOC104810390, LOC109117254, LOC109117265
